Reln
Organism: Rattus norvegicus (translated from human by orthology)
Modification: phosphorylation
Evidence: text mining, prediction, high-throughput screens or automatic expansion of pathway diagrams; not curated as such by hand; the effect may be indirect

Proteins and sites reported downstream:
Gsk3b: Ser9 [REACH; PMID 21814183]
Hdac4: Ser630 [REACH; PMID 25892301]; Ser634 [REACH; PMID 25892301]
Sh3kbp1: Ser631 [REACH; PMID 23178720]